L-threonine degradation via oxydo-reductase pathway in Luteibacter yeojuensis

Class: Amino-acid degradation. Proteins placed by automatic annotation (unreviewed entries).

Sub-pathway: glycine from L-threonine
Step 1 of 2: L-threonine 3-dehydrogenase (EC 1.1.1.103). Genes: tdh (VI08_02405, A0A0F3L0L7), tdh (HBF32_07110, A0A7X5TPY8)
  L-threonine + NAD(+) = (2S)-2-amino-3-oxobutanoate + NADH + H(+) [RHEA:13161]
Step 2 of 2: glycine C-acetyltransferase (EC 2.3.1.29). Genes: kbl (VI08_02410, A0A0F3L0Z4), kbl (HBF32_07120, A0A7X5QTP3)
  glycine + acetyl-CoA = (2S)-2-amino-3-oxobutanoate + CoA [RHEA:20736]
